Glycogen biosynthesis in Phenylobacterium soli

Class: Glycan biosynthesis. Proteins placed by automatic annotation (unreviewed entries).

Member: glucose-1-phosphate adenylyltransferase (EC 2.7.7.27). Genes: glgC (DJ017_10805, A0A328AKI0)
  alpha-D-glucose 1-phosphate + ATP + H(+) = ADP-alpha-D-glucose + diphosphate [RHEA:12120]
Member: starch synthase (EC 2.4.1.21). Genes: glgA (DJ017_10810, A0A328AJD9)
  [(1->4)-alpha-D-glucosyl](n) + ADP-alpha-D-glucose = [(1->4)-alpha-D-glucosyl](n+1) + ADP + H(+) [RHEA:18189]
Other members. Genes: glgB (DJ017_10800, A0A328AS01)
